Vesicle trafficking > ER export trafficking > Coat protein II (COPII) coatomer machinery > coat protein complex > Sec23/24 cargo adaptor subcomplex > component Sec24
Saccharum spontaneum, MapMan bin assignment (PLAZA 5.0)

Identifier: 22.1.1.1.3.2
Parent bin: Vesicle trafficking > ER export trafficking > Coat protein II (COPII) coatomer machinery > coat protein complex > Sec23/24 cargo adaptor subcomplex

Genes assigned to this bin (7):
Sspon.06G0014000-2B, Sspon.05G0014860-4D, Sspon.06G0014000-1A, Sspon.05G0014860-1A, Sspon.05G0014860-2B, Sspon.06G0014000-3C, Sspon.05G0014860-3C
